L-histidine biosynthesis in Neisseria zalophi

Class: Amino-acid biosynthesis. Proteins placed by automatic annotation (unreviewed entries).

Sub-pathway: L-histidine from 5-phospho-alpha-D-ribose 1-diphosphate
Step 1 of 9: ATP phosphoribosyltransferase (EC 2.4.2.17). Genes: hisG (D0T92_09760, A0A5J6PW40)
  1-(5-phospho-beta-D-ribosyl)-ATP + diphosphate = 5-phospho-alpha-D-ribose 1-diphosphate + ATP [RHEA:18473]
Step 2 of 9: phosphoribosyl-ATP diphosphatase (EC 3.6.1.31). Genes: hisE (D0T92_07440, A0A5J6PUZ1)
  1-(5-phospho-beta-D-ribosyl)-ATP + H2O = 1-(5-phospho-beta-D-ribosyl)-5'-AMP + diphosphate + H(+) [RHEA:22828]
Step 3 of 9: phosphoribosyl-AMP cyclohydrolase (EC 3.5.4.19); phosphoribosyl-ATP diphosphatase (EC 3.6.1.31). Genes: hisI (D0T92_07445, A0A5J6PVR4)
  1-(5-phospho-beta-D-ribosyl)-5'-AMP + H2O = 1-(5-phospho-beta-D-ribosyl)-5-[(5-phospho-beta-D-ribosylamino)methylideneamino]imidazole-4-carboxamide [RHEA:20049]
  1-(5-phospho-beta-D-ribosyl)-ATP + H2O = 1-(5-phospho-beta-D-ribosyl)-5'-AMP + diphosphate + H(+) [RHEA:22828]
Step 4 of 9: 1-(5-phosphoribosyl)-5-[(5-phosphoribosylamino)methylideneamino]imidazole-4-carboxamide isomerase (EC 5.3.1.16). Genes: hisA (D0T92_07470, A0A5J6PUP0)
  1-(5-phospho-beta-D-ribosyl)-5-[(5-phospho-beta-D-ribosylamino)methylideneamino]imidazole-4-carboxamide = 5-[(5-phospho-1-deoxy-D-ribulos-1-ylimino)methylamino]-1-(5-phospho-beta-D-ribosyl)imidazole-4-carboxamide [RHEA:15469]
Step 5 of 9: imidazole glycerol-phosphate synthase (EC 4.3.2.10). Genes: hisF (D0T92_07460, A0A5J6PUK8)
  5-[(5-phospho-1-deoxy-D-ribulos-1-ylimino)methylamino]-1-(5-phospho-beta-D-ribosyl)imidazole-4-carboxamide + L-glutamine = D-erythro-1-(imidazol-4-yl)glycerol 3-phosphate + 5-amino-1-(5-phospho-beta-D-ribosyl)imidazole-4-carboxamide + L-glutamate + H(+) [RHEA:24793]
Step 5 of 9: imidazole glycerol-phosphate synthase (EC 4.3.2.10); glutaminase (EC 3.5.1.2). Genes: hisH (D0T92_07475, A0A5J6PZS0)
  5-[(5-phospho-1-deoxy-D-ribulos-1-ylimino)methylamino]-1-(5-phospho-beta-D-ribosyl)imidazole-4-carboxamide + L-glutamine = D-erythro-1-(imidazol-4-yl)glycerol 3-phosphate + 5-amino-1-(5-phospho-beta-D-ribosyl)imidazole-4-carboxamide + L-glutamate + H(+) [RHEA:24793]
  L-glutamine + H2O = L-glutamate + NH4(+) [RHEA:15889]
Step 6 of 9: imidazoleglycerol-phosphate dehydratase (EC 4.2.1.19). Genes: hisB (D0T92_05305, A0A5J6PYS7)
  D-erythro-1-(imidazol-4-yl)glycerol 3-phosphate = 3-(imidazol-4-yl)-2-oxopropyl phosphate + H2O [RHEA:11040]
Step 7 of 9: histidinol-phosphate transaminase (EC 2.6.1.9). Genes: hisC (D0T92_05300, A0A5J6PUH5)
  L-histidinol phosphate + 2-oxoglutarate = 3-(imidazol-4-yl)-2-oxopropyl phosphate + L-glutamate [RHEA:23744]
Step 9 of 9: histidinol dehydrogenase (EC 1.1.1.23). Genes: hisD (D0T92_09770, A0A5J6Q1B3)
  L-histidinol + 2 NAD(+) + H2O = L-histidine + 2 NADH + 3 H(+) [RHEA:20641]

Not placed at a step:
Other members. Genes: hisZ (D0T92_09880, A0A5J6PVI2)
